L-isoleucine biosynthesis in Nitrosococcus wardiae

Class: Amino-acid biosynthesis. Proteins placed by automatic annotation (unreviewed entries).

Sub-pathway: 2-oxobutanoate from L-threonine
Step 1 of 1: threonine ammonia-lyase (EC 4.3.1.19). Genes: ilvA (E3U44_01525, A0A4V1AVJ3)
  L-threonine = 2-oxobutanoate + NH4(+) [RHEA:22108]

Sub-pathway: L-isoleucine from 2-oxobutanoate
Step 1 of 4: acetolactate synthase (EC 2.2.1.6). Genes: E3U44_01010 (A0A4P7BTM4), ilvN (E3U44_01005, A0A4P7BVC2)
  2 pyruvate + H(+) = (2S)-2-acetolactate + CO2 [RHEA:25249]
Step 2 of 4: ketol-acid reductoisomerase (NADP(+)) (EC 1.1.1.86); ketol-acid reductoisomerase [NAD(P)(+)] (EC 1.1.1.383). Genes: ilvC (E3U44_01000, A0A4P7BXW5)
  (2R)-2,3-dihydroxy-3-methylbutanoate + NADP(+) = (2S)-2-acetolactate + NADPH + H(+) [RHEA:22068]
  (2R,3R)-2,3-dihydroxy-3-methylpentanoate + NADP(+) = (S)-2-ethyl-2-hydroxy-3-oxobutanoate + NADPH + H(+) [RHEA:13493]
Step 3 of 4: dihydroxy-acid dehydratase (EC 4.2.1.9). Genes: ilvD (E3U44_07975, A0A4P7BWV8)
  (2R)-2,3-dihydroxy-3-methylbutanoate = 3-methyl-2-oxobutanoate + H2O [RHEA:24809]
  (2R,3R)-2,3-dihydroxy-3-methylpentanoate = (S)-3-methyl-2-oxopentanoate + H2O [RHEA:27694]
Step 4 of 4: branched-chain-amino-acid transaminase (EC 2.6.1.42). Genes: ilvE (E3U44_05260, A0A4P7BZV9)
  L-valine + 2-oxoglutarate = 3-methyl-2-oxobutanoate + L-glutamate [RHEA:24813]
  L-isoleucine + 2-oxoglutarate = (S)-3-methyl-2-oxopentanoate + L-glutamate [RHEA:24801]
  L-leucine + 2-oxoglutarate = 4-methyl-2-oxopentanoate + L-glutamate [RHEA:18321]
